Sulfur metabolism - Acinetobacter lanii
KEGG pathway alj00920
Organism: Acinetobacter lanii (Prokaryotes > Bacteria > other Gammaproteobacteria > Acinetobacter)
The steps and any description are KEGG's general ones. This genome's genes are matched to them by orthology.
Class: Metabolism > Energy metabolism

Sulfur is an essential element for life and the metabolism of organic sulfur compounds plays an important role in the global sulfur cycle. Sulfur occurs in various oxidation states ranging from +6 in sulfate to -2 in sulfide (H2S). Sulfate reduction can occur in both an energy consuming assimilatory pathway and an energy producing dissimilatory pathway. The assimilatory pathway, which is found in a wide range of organisms, produces reduced sulfur compounds for the biosynthesis of S-containing amino acids and does not lead to direct excretion of sulfide. In the dissimilatory pathway, which is restricted to obligatory anaerobic bacterial and archaeal lineages, sulfate (or sulfur) is the terminal electron acceptor of the respiratory chain producing large quantities of inorganic sulfide. Both pathways start from the activation of sulfate by reaction with ATP to form adenylyl sulfate (APS). In the assimilatory pathway APS is converted to 3'-phosphoadenylyl sulfate (PAPS) and then reduced to sulfite, and sulfite is further reduced to sulfide by the assimilatory sulfite reductase. In the dissimilatory pathway APS is directly reduced to sulfite, and sulfite is further reduced to sulfide by the dissimilatory sulfite reductase. The capacity for oxidation of sulfur is quite widespread among bacteria and archaea, comprising phototrophs and chemolithoautotrophs. The SOX (sulfur-oxidation) system is a well-known sulfur oxidation pathway and is found in both photosynthetic and non-photosynthetic sulfur-oxidizing bacteria. Green sulfur bacteria and purple sulfur bacteria carry out anoxygenic photosynthesis with reduced sulfur compounds such as sulfide and elemental sulfur, as well as thiosulfate (in some species with the SOX system), as the electron donor for photoautotrophic growth. In some chemolithoautotrophic sulfur oxidizers (such as Thiobacillus denitrificans), it has been suggested that dissimilatory sulfur reduction enzymes operate in the reverse direction, forming a sulfur oxidation pathway from sulfite to APS and then to sulfate.

## Cysteine biosynthesis, serine => cysteine (module M00021, complete in this genome)
1. L-Serine => O-Acetyl-L-serine. L-Serine + Acetyl-CoA <=> O-Acetyl-L-serine + CoA (R00586, EC 2.3.1.30). Catalysed by serine O-acetyltransferase: G8D99_04855, G8D99_05285, cysE (G8D99_09450).
2. O-Acetyl-L-serine + Hydrogen sulfide => L-Cysteine. O-Acetyl-L-serine + Hydrogen sulfide <=> L-Cysteine + Acetate (R00897, EC 2.5.1.47). Catalysed by cysteine synthase: cysK (G8D99_08675).

## Assimilatory sulfate reduction, sulfate => H2S (module M00176, partly present)
1. Sulfate <=> Adenylyl sulfate. ATP + Sulfate <=> Diphosphate + Adenylyl sulfate (R00529, EC 2.7.7.4). Catalysed by sulfate adenylyltransferase subunit 1: cysN (G8D99_11470); sulfate adenylyltransferase subunit 2: cysD (G8D99_11475).
2. Adenylyl sulfate => 3'-Phosphoadenylyl sulfate. Reaction R00509. No gene is listed for this step.
3. 3'-Phosphoadenylyl sulfate => Sulfite. Thioredoxin + 3'-Phosphoadenylyl sulfate <=> Thioredoxin disulfide + Sulfite + Adenosine 3',5'-bisphosphate (R02021, EC 1.8.4.8). Catalysed by phosphoadenosine phosphosulfate reductase: G8D99_03890.
4. Sulfite <=> Hydrogen sulfide. Hydrogen sulfide + 3 NADP+ + 3 H2O <=> Sulfite + 3 NADPH + 3 H+ (R00858, EC 1.8.1.2). Catalysed by sulfite reductase (NADPH) flavoprotein alpha-component: G8D99_03695, G8D99_07750; sulfite reductase (NADPH) hemoprotein beta-component: G8D99_02780.

## Dimethylsulfoniopropionate (DMSP) degradation, demethylation pathway, DMSP => methanethiol (module M00990, partly present)
1. S,S-Dimethyl-beta-propiothetin => 3-(Methylthio)propanoate. Reaction R10333. No gene is listed for this step.
2. 3-(Methylthio)propanoate => 3-(Methylthio)propanoyl-CoA. ATP + 3-(Methylthio)propanoate + CoA <=> AMP + Diphosphate + 3-(Methylthio)propanoyl-CoA (R10820, EC 6.2.1.44). Catalysed by 3-(methylthio)propionyl---CoA ligase: G8D99_08650, G8D99_12695.
3. 3-(Methylthio)propanoyl-CoA => 3-(Methylthio)acryloyl-CoA. 3-(Methylthio)propanoyl-CoA + Acceptor <=> 3-(Methylthio)acryloyl-CoA + Reduced acceptor (R11130, EC 1.3.99.41). Catalysed by 3-(methylsulfanyl)propanoyl-CoA dehydrogenase: G8D99_01715, G8D99_02685, G8D99_02690, G8D99_08665.
4. 3-(Methylthio)acryloyl-CoA => Methanethiol + Acetaldehyde. Reaction R10936. No gene is listed for this step.

## Further reactions
3'-Phosphoadenylyl sulfate => Adenylyl sulfate. 3'-Phosphoadenylyl sulfate + H2O <=> Adenylyl sulfate + Orthophosphate (R00508, EC 3.1.3.7). Catalysed by 3'(2'), 5'-bisphosphate nucleotidase: G8D99_07140.
O-Succinyl-L-homoserine + Hydrogen sulfide => Succinate + L-Homocysteine. O-Succinyl-L-homoserine + Hydrogen sulfide <=> L-Homocysteine + Succinate (R01288, EC 2.5.1.-). Catalysed by O-succinylhomoserine sulfhydrylase: G8D99_08920.
Thiosulfate => Sulfite. Thiosulfate + Cyanide ion <=> Sulfite + Thiocyanate (R01931, EC 2.8.1.1). Catalysed by thiosulfate/3-mercaptopyruvate sulfurtransferase: G8D99_00480.
L-Homoserine => O-Succinyl-L-homoserine. Succinyl-CoA + L-Homoserine <=> CoA + O-Succinyl-L-homoserine (R01777, EC 2.3.1.46). Catalysed by homoserine O-acetyltransferase/O-succinyltransferase: G8D99_12965.
Taurine => Sulfite. Taurine + 2-Oxoglutarate + Oxygen <=> Sulfite + Aminoacetaldehyde + Succinate + CO2 (R05320, EC 1.14.11.17). Catalysed by taurine dioxygenase: tauD (G8D99_11450).
Alkanesulfonate => Sulfite. Alkanesulfonate + Reduced FMN + Oxygen <=> Aldehyde + FMN + Sulfite + H2O (R07210, EC 1.14.14.5). Catalysed by FMN reductase: msuE (G8D99_00910); alkanesulfonate monooxygenase: ssuD (G8D99_00270).
Dimethyl sulfone => Methanesulfonic acid. Dimethyl sulfone + 2 Reduced FMN + 2 Oxygen <=> Methanesulfonic acid + Formaldehyde + 2 FMN + 2 H2O (R10203, EC 1.14.14.35). Catalysed by dimethylsulfone monooxygenase: sfnG (G8D99_00905).
Methanesulfonic acid => Sulfite. Methanesulfonic acid + Reduced FMN + Oxygen <=> FMN + Sulfite + H2O + Formaldehyde (R10206, EC 1.14.14.34, 1.14.14.5). Catalysed by FMN reductase: msuE; alkanesulfonate monooxygenase: ssuD.

## Other genes on the map
G8D99_10075: sulfate ABC transporter substrate-binding protein [K02048]
G8D99_01265: sulfate ABC transporter substrate-binding protein [K23163]
G8D99_01270: sulfate ABC transporter substrate-binding protein [K23163]
cysT (G8D99_10085): sulfate ABC transporter permease subunit CysT [K02046]
cysW (G8D99_10090): sulfate ABC transporter permease subunit CysW [K02047]
G8D99_10095: sulfate ABC transporter ATP-binding protein [K02045; EC 7.3.2.3]
tauA (G8D99_11465): taurine ABC transporter substrate-binding protein [K15551]
tauC (G8D99_11455): taurine ABC transporter permease TauC [K15552]
G8D99_11460: ATP-binding cassette domain-containing protein [K10831; EC 7.6.2.7]
G8D99_00275: sulfonate ABC transporter substrate-binding protein [K15553]
G8D99_00280: sulfonate ABC transporter substrate-binding protein [K15553]
G8D99_00530: ABC transporter substrate-binding protein [K15553]
G8D99_02105: aliphatic sulfonate ABC transporter substrate-binding protein [K15553]
ssuC (G8D99_00265): aliphatic sulfonate ABC transporter permease SsuC [K15554]
G8D99_00535: ABC transporter permease [K15554]
G8D99_00540: ABC transporter permease [K15554]
G8D99_00260: ATP-binding cassette domain-containing protein [K15555; EC 7.6.2.14]
G8D99_00545: ABC transporter ATP-binding protein [K15555; EC 7.6.2.14]

## Modules complete in this genome
Cysteine biosynthesis, serine => cysteine (M00021)
